Aromatic amino acid biosynthesis in Duodenibacillus massiliensis

Genome GCF_928721995.1 (Betaproteobacteria); 17 of 23 orthologous groups present.

- AroG1, 3-deoxy-D-arabino-heptulosonate 7-phosphate (DAHP) synthase (COG0722; EC 2.5.1.54): NXF97_RS08310 (WP_022373539.1, 353 aa)
  D-erythrose 4-phosphate + phosphoenolpyruvate + H2O = 7-phospho-2-dehydro-3-deoxy-D-arabino-heptonate + phosphate
- AroB, 3-dehydroquinate synthetase (COG0337; EC 4.2.3.4): NXF97_RS06920 (WP_074008551.1, 360 aa)
  7-phospho-2-dehydro-3-deoxy-D-arabino-heptonate = 3-dehydroquinate + phosphate
- AroD, 3-dehydroquinate dehydratase (COG0710; EC 4.2.1.10): NXF97_RS05485 (WP_274955396.1, 260 aa)
  3-dehydroquinate = 3-dehydroshikimate + H2O
- AroE, Shikimate 5-dehydrogenase (COG0169; EC 1.1.1.25): NXF97_RS07625 (WP_274955608.1, 270 aa)
  shikimate + NADP(+) = 3-dehydroshikimate + NADPH + H(+)
- AroK, Shikimate kinase (COG0703; EC 2.7.1.71): NXF97_RS06915 (WP_022372393.1, 194 aa)
  shikimate + ATP = 3-phosphoshikimate + ADP + H(+)
- AroA, 5-enolpyruvylshikimate-3-phosphate synthase (COG0128; EC 2.5.1.19): NXF97_RS08750 (WP_274955747.1, 434 aa)
  3-phosphoshikimate + phosphoenolpyruvate = 5-O-(1-carboxyvinyl)-3-phosphoshikimate + phosphate
- AroC, Chorismate synthase (COG0082; EC 4.2.3.5): NXF97_RS02805 (WP_074009962.1, 362 aa)
  5-O-(1-carboxyvinyl)-3-phosphoshikimate = chorismate + phosphate
- PheA, Chorismate mutase (COG1605; EC 5.4.99.5): NXF97_RS08735 (WP_274955745.1, 365 aa)
  chorismate = prephenate
- PheA2, Prephenate dehydratase (COG0077; EC 4.2.1.51): NXF97_RS08735 (WP_274955745.1, 365 aa)
  prephenate + H(+) = 3-phenylpyruvate + CO2 + H2O
- TyrA, Prephenate dehydrogenase (COG0287; EC 1.3.1.12): NXF97_RS08745 (WP_022374048.1, 287 aa)
  prephenate + NAD(+) = 3-(4-hydroxyphenyl)pyruvate + CO2 + NADH
- TrpE, Anthranilate/para-aminobenzoate synthases component I (COG0147): NXF97_RS01470 (WP_074009573.1, 498 aa)
- PabA, Anthranilate/para-aminobenzoate synthase component II (glutamine amidotransferase) (COG0512): NXF97_RS01465 (WP_074009539.1, 192 aa)
- TrpD, Anthranilate phosphoribosyltransferase glycosyltransferase domain (COG0547; EC 2.4.2.18): NXF97_RS03905 (WP_274956532.1, 357 aa)
  N-(5-phospho-beta-D-ribosyl)anthranilate + diphosphate = 5-phospho-alpha-D-ribose 1-diphosphate + anthranilate
- TrpF, Phosphoribosylanthranilate isomerase (COG0135; EC 5.3.1.24): NXF97_RS00070 (WP_074009309.1, 229 aa)
  N-(5-phospho-beta-D-ribosyl)anthranilate = 1-(2-carboxyphenylamino)-1-deoxy-D-ribulose 5-phosphate
- TrpC, Indole-3-glycerol phosphate synthase (COG0134; EC 4.1.1.48): NXF97_RS04135 (WP_074009805.1, 264 aa)
  1-(2-carboxyphenylamino)-1-deoxy-D-ribulose 5-phosphate + H(+) = (1S,2R)-1-C-(indol-3-yl)glycerol 3-phosphate + CO2 + H2O
- TrpA, Tryptophan synthase alpha chain (COG0159; EC 4.2.1.20): NXF97_RS03915 (WP_274956534.1, 275 aa)
  (1S,2R)-1-C-(indol-3-yl)glycerol 3-phosphate + L-serine = D-glyceraldehyde 3-phosphate + L-tryptophan + H2O
- TrpB, Tryptophan synthase beta chain (COG0133; EC 4.2.1.20): NXF97_RS03910 (WP_274956533.1, 416 aa)
  (1S,2R)-1-C-(indol-3-yl)glycerol 3-phosphate + L-serine = D-glyceraldehyde 3-phosphate + L-tryptophan + H2O
Not found in this genome: AroGA (COG2876), AroG2 (COG3200), AroQ (COG0757), AroK2 (COG1685), AroH (COG4401), TrpB2 (COG1350)
